MapMan bin: Vesicle trafficking > post-Golgi trafficking > vesicle tethering > TRAPP-II complex-specific components
Species: Daucus carota
Database: MapMan bin assignment (PLAZA 5.0)
Identifier: 22.3.4.6
Parent bin: Vesicle trafficking > post-Golgi trafficking > vesicle tethering
Child terms with annotated genes: Vesicle trafficking > post-Golgi trafficking > vesicle tethering > TRAPP-II complex-specific components > component TRS120/VAN4 (1); Vesicle trafficking > post-Golgi trafficking > vesicle tethering > TRAPP-II complex-specific components > component TRS130/CLUB (1); Vesicle trafficking > post-Golgi trafficking > vesicle tethering > TRAPP-II complex-specific components > component TRAPPC2L (2); Vesicle trafficking > post-Golgi trafficking > vesicle tethering > TRAPP-II complex-specific components > component TRAPPC13 (1); Vesicle trafficking > post-Golgi trafficking > vesicle tethering > TRAPP-II complex-specific components > plant-specific component TRIPP (1)

Vesicle trafficking > post-Golgi trafficking > vesicle tethering > TRAPP-II complex-specific components > component TRS120/VAN4 (1):
DCAR_021911

Vesicle trafficking > post-Golgi trafficking > vesicle tethering > TRAPP-II complex-specific components > component TRS130/CLUB (1):
DCAR_013079

Vesicle trafficking > post-Golgi trafficking > vesicle tethering > TRAPP-II complex-specific components > component TRAPPC2L (2):
DCAR_003179, DCAR_030423

Vesicle trafficking > post-Golgi trafficking > vesicle tethering > TRAPP-II complex-specific components > component TRAPPC13 (1):
DCAR_004087

Vesicle trafficking > post-Golgi trafficking > vesicle tethering > TRAPP-II complex-specific components > plant-specific component TRIPP (1):
- DCAR_027382
